Organism: Jeotgalibacillus proteolyticus. Proteins placed by automatic annotation (unreviewed entries).

Sub-pathway: AMP from ADP
Step 1 of 1: adenylate kinase (EC 2.7.4.3). Genes: adk (C4B60_20105, A0A2S5G6Q0)
  AMP + ATP = 2 ADP [RHEA:12973]

Sub-pathway: AMP from adenine
Step 1 of 1: adenine phosphoribosyltransferase (EC 2.4.2.7). Genes: apt (C4B60_05495, A0A2S5GEP1)
  AMP + diphosphate = 5-phospho-alpha-D-ribose 1-diphosphate + adenine [RHEA:16609]

Pathway: AMP biosynthesis via salvage pathway (purine metabolism) in Jeotgalibacillus proteolyticus.
